Cationic antimicrobial peptide (CAMP) resistance - Mycobacterium branderi
KEGG pathway mbrd01503
Organism: Mycobacterium branderi (Prokaryotes > Bacteria > Actinomycetota > Mycobacterium)
Genes are placed on KEGG's reference pathway by orthology. The organism may not use every step.
Class: Human Diseases > Drug resistance: antimicrobial

Genes:
* MBRA_17890: N-acetylmuramoyl-L-alanine amidase [K01448; EC 3.5.1.28]
* MBRA_18120: N-acetylmuramoyl-L-alanine amidase [K01448; EC 3.5.1.28]
* cwlM (MBRA_16100): N-acetylmuramoyl-L-alanine amidase CwlM [K01448; EC 3.5.1.28]
* MBRA_30530: hypothetical protein [K04771; EC 3.4.21.107]
* htrA (MBRA_30090): serine protease HtrA [K04771; EC 3.4.21.107]
* ppiA (MBRA_16270): putative peptidyl-prolyl cis-trans isomerase A [K03767; EC 5.2.1.8]
